MapMan bin: RNA processing > RNA modification > RNA 5'-end processing > protein-only ribonuclease (RNase P)
Species: Chenopodium quinoa
Database: MapMan bin assignment (MapMan store resource 546)
Identifier: 16.2.1.3
Parent bin: RNA processing > RNA modification > RNA 5'-end processing

Genes assigned to this bin (7):
aur62007429-ra, aur62041623-ra, aur62009785-ra, aur62039230-ra, aur62021472-ra, aur62010962-ra, aur62025547-ra
